Phenylalanine metabolism in Lachnospiraceae nov ERR1022429
Subsystem of AGORA2 Lachnospiraceae nov ERR1022429, a genome-scale metabolic model of Lachnospiraceae nov ERR1022429, version 2.01. It holds 11 reactions and 17 genes.
Reactions are grouped by the subsystem they have in other AGORA2 strains.

reaction | equation | compartment | EC | gene rule | PMID
3-deoxy-D-arabino-heptulosonate 7-phosphate synthetase | D-Erythrose 4-phosphate + H2O + Phosphoenolpyruvate → 2-Dehydro-3-deoxy-D-arabino-heptonate 7-phosphate + phosphate | cytoplasm | 4.1.2.15 | ERR1022429.contigs.RAST.CDS.3060 and unknown gene and ERR1022429.contigs.RAST.CDS.2585 | -
3-dehydroquinate synthase | 2-Dehydro-3-deoxy-D-arabino-heptonate 7-phosphate → 3-Dehydroquinate + phosphate | cytoplasm | 4.2.3.4 | ERR1022429.contigs.RAST.CDS.4251 | -
3-dehydroquinate dehydratase, irreversible | 3-Dehydroquinate → 3-Dehydroshikimate + H2O | cytoplasm | 4.2.1.10 | ERR1022429.contigs.RAST.CDS.3307 or ERR1022429.contigs.RAST.CDS.2648 | -
shikimate dehydrogenase | 3-Dehydroshikimate + H+ + NADPH ⇌ NADP+ + Shikimate | cytoplasm | 1.1.1.25 | ERR1022429.contigs.RAST.CDS.325 or ERR1022429.contigs.RAST.CDS.497 | -
shikimate kinase | ATP + Shikimate → ADP + H+ + Shikimate 5-phosphate | cytoplasm | 2.7.1.71 | ERR1022429.contigs.RAST.CDS.1808 | -
3-phosphoshikimate 1-carboxyvinyltransferase | Phosphoenolpyruvate + Shikimate 5-phosphate ⇌ 5-O-(1-Carboxyvinyl)-3-phosphoshikimate + phosphate | cytoplasm | 2.5.1.19 | ERR1022429.contigs.RAST.CDS.3058 | -
chorismate synthase | 5-O-(1-Carboxyvinyl)-3-phosphoshikimate → chorismate + phosphate | cytoplasm | 4.2.3.5 | ERR1022429.contigs.RAST.CDS.4498 | -
4-hydroxy-2-oxopentanoate aldolase | 4-Hydroxy-2-oxopentanoate → Acetaldehyde + Pyruvate | cytoplasm | 4.1.3.39 | ERR1022429.contigs.RAST.CDS.4477 or ERR1022429.contigs.RAST.CDS.3642 or ERR1022429.contigs.RAST.CDS.1085 or ERR1022429.contigs.RAST.CDS.2906 | -
L-arogenate:2-oxoglutarate aminotransferase | L-Arogenate + Oxaloacetate ⇌ L-aspartate + Prephenate | cytoplasm | 2.6.1.57 | ERR1022429.contigs.RAST.CDS.2050 | -
prephenate dehydratase | H+ + Prephenate → CO2 + H2O + keto-phenylpyruvate | cytoplasm | 4.2.1.51 | ERR1022429.contigs.RAST.CDS.4722 | -
Phenylalanine Transaminase | 2-Oxoglutarate + L-phenylalanine ⇌ L-glutamate + keto-phenylpyruvate | cytoplasm | 2.6.1.1, 2.6.1.42, 2.6.1.5, 2.6.1.57, 2.6.1.58, 2.6.1.9 | ERR1022429.contigs.RAST.CDS.2050 or (ERR1022429.contigs.RAST.CDS.1142 and unknown gene) | -